Hydrogen sulfide biosynthesis in Comamonas thiooxydans

Class: Sulfur metabolism. Proteins placed by automatic annotation (unreviewed entries).

Sub-pathway: sulfite from sulfate
Step 1 of 3: sulfate adenylyltransferase (EC 2.7.7.4). Genes: cysD (P608_24250, A0A176U112)
  sulfate + ATP + H(+) = adenosine 5'-phosphosulfate + diphosphate [RHEA:18133]
Step 1 of 3: sulfate adenylyltransferase (EC 2.7.7.4); adenylyl-sulfate kinase (EC 2.7.1.25). Genes: cysN (P608_24245, A0A0E3CBG2)
  sulfate + ATP + H(+) = adenosine 5'-phosphosulfate + diphosphate [RHEA:18133]
  adenosine 5'-phosphosulfate + ATP = 3'-phosphoadenylyl sulfate + ADP + H(+) [RHEA:24152]
